Sinorhizobium meliloti L6-AK89
==============================

Carbohydrate-active enzymes of this genome, by CAZy family (locus or protein name [GenBank protein]).
Taxonomy ID: 382
Lineage: cellular organisms; Bacteria; Pseudomonadati; Pseudomonadota; Alphaproteobacteria; Hyphomicrobiales; Rhizobiaceae; Sinorhizobium/Ensifer group; Sinorhizobium
Glycoside Hydrolases (GH) in 53 proteins; GlycosylTransferases (GT) in 76 proteins; Polysaccharide Lyases (PL) in 2 proteins; Carbohydrate Esterases (CE) in 5 proteins; Carbohydrate-Binding Modules (CBM) in 9 proteins

GH1
  LJD24_15075 [UDU19014.1]
GH2
  LJD24_09880 [UDU18027.1]
  LJD24_24805 [UDU23152.1]
GH3
  LJD24_07670 (NagZ) [UDU20834.1]
GH4
  LJD24_30925 [UDU22894.1]
  LJD24_32250 [UDU23144.1]
  LJD24_32225 [UDU23139.1]
GH13
  LJD24_12340 [UDU18497.1]
  LJD24_31840 [UDU23069.1]
  LJD24_03380 [UDU20020.1]
  LJD24_25300 (fragment) [UDU23240.1]
GH16
  LJD24_30025 (ExoK) [UDU22731.1]
  LJD24_29915 (ExsH) [UDU22711.1]
  LJD24_22530 (EglC) [UDU21483.1]
GH19
  LJD24_13980 [UDU18807.1]
  LJD24_17210 (fragment) [UDU21358.1]
GH20
  LJD24_28815 [UDU22503.1]
GH23
  LJD24_11215 [UDU18280.1]
  LJD24_11240 [UDU18285.1]
  LJD24_05300 [UDU20386.1]
  LJD24_18790 [UDU21376.1]
  LJD24_07860 [UDU20870.1]
  LJD24_18810 [UDU21202.1]
GH25
  LJD24_11260 [UDU18289.1]
  LJD24_04335 [UDU20202.1]
  LJD24_28060 [UDU23751.1]
GH26
  LJD24_26990 [UDU23568.1]
GH33
  LJD24_25545 [UDU23286.1]
GH42
  LJD24_30080 [UDU22742.1]
GH43+CBM91
  LJD24_09815 [UDU18016.1]
GH51
  LJD24_29875 [UDU22703.1]
GH63
  LJD24_30090 [UDU22744.1]
GH102
  LJD24_00050 [UDU19388.1]
GH103
  LJD24_11265 [UDU18290.1]
  LJD24_14665 [UDU18937.1]
  LJD24_01195 [UDU19605.1]
  LJD24_16930 [UDU19355.1]
GH127
  LJD24_32135 [UDU23124.1]
GH144
  LJD24_11695 [UDU18375.1]
GH148
  LJD24_31095 [UDU22926.1]
GH154
  LJD24_27280 [UDU23619.1]
GH176
  LJD24_25390 [UDU23258.1]
GHnc
  LJD24_10325 [UDU18111.1]
  LJD24_11870 [UDU18406.1]
  LJD24_03275 [UDU21000.1]
  LJD24_21750 [UDU22362.1]
GT1
  LJD24_28520 [UDU23838.1]
  LJD24_28530 [UDU23840.1]
GT2
  LJD24_10330 [UDU18112.1]
  LJD24_05205 [UDU20368.1]
  LJD24_31650 [UDU23032.1]
  LJD24_28960 [UDU22529.1]
  LJD24_29990 (ExoU) [UDU22725.1]
  LJD24_29115 [UDU22558.1]
  LJD24_26665 [UDU23505.1]
  LJD24_03350 [UDU21001.1]
  LJD24_21070 (NodC) [UDU22246.1]
  LJD24_28965 [UDU22530.1]
  LJD24_30000 (ExoW) [UDU22727.1]
  LJD24_27945 [UDU23733.1]
  LJD24_31100 [UDU22927.1]
  LJD24_30035 (ExoA) [UDU22733.1]
  LJD24_26980 [UDU23566.1]
  LJD24_07900 [UDU21027.1]
  LJD24_30040 (ExoM) [UDU22734.1]
  LJD24_27540 (fragment) [UDU23664.1]
  LJD24_30045 (ExoO) [UDU22735.1]
GT2+GT4
  LJD24_29150 [UDU22565.1]
GT4
  LJD24_28015 [UDU23743.1]
  LJD24_29140 [UDU22563.1]
  LJD24_31110 [UDU22929.1]
  LJD24_28005 [UDU23741.1]
  LJD24_28375 [UDU23811.1]
  LJD24_25395 [UDU23259.1]
  LJD24_28370 [UDU23810.1]
  LJD24_28465 [UDU23827.1]
  LJD24_06175 [UDU20555.1]
  LJD24_29750 [UDU22678.1]
  LJD24_23680 (GlF) (fragment) [UDU22443.1]
  LJD24_28010 [UDU23742.1]
  LJD24_07905 [UDU20878.1]
  LJD24_29105 [UDU22556.1]
  LJD24_28455 [UDU23825.1]
  LJD24_23675 [UDU21679.1]
  LJD24_27900 [UDU23724.1]
  LJD24_07915 [UDU20880.1]
  LJD24_28415 [UDU23818.1]
  LJD24_25940 [UDU23362.1]
  LJD24_07910 [UDU20879.1]
  LJD24_27980 [UDU23739.1]
  LJD24_06160 [UDU20552.1]
  LJD24_29090 [UDU22553.1]
  LJD24_28525 [UDU23839.1]
  LJD24_31130 [UDU22932.1]
GT4+GH1
  LJD24_23670 [UDU21678.1]
GT5
  LJD24_31510 (GlgA) [UDU23005.1]
  LJD24_14850 (GlgA) [UDU18970.1]
GT8
  LJD24_14350 [UDU18877.1]
GT19
  LJD24_07580 (LpxB) [UDU20817.1]
GT20
  LJD24_19545 (OtsA) [UDU21992.1]
GT28
  LJD24_11155 (MurG) [UDU18269.1]
GT30
  LJD24_04025 (WaaA) [UDU20141.1]
GT35
  LJD24_14835 [UDU18967.1]
GT51
  LJD24_28690 (PbpC) [UDU22478.1]
  LJD24_05050 [UDU20337.1]
  LJD24_00915 [UDU19552.1]
  LJD24_23460 [UDU21647.1]
  LJD24_16695 (MtgA) [UDU19310.1]
  LJD24_06670 [UDU20643.1]
  LJD24_24515 [UDU21825.1]
GT73
  LJD24_27440 [UDU23647.1]
GT83
  LJD24_05200 [UDU20367.1]
  LJD24_27450 [UDU23864.1]
GT84+GH189+GH94
  LJD24_16770 (NdvB) [UDU19324.1]
GT107
  LJD24_27525 [UDU23662.1]
  LJD24_27595 [UDU23673.1]
GT119
  LJD24_11160 (FtsW) [UDU18270.1]
GTnc
  LJD24_28000 [UDU23873.1]
  LJD24_27425 [UDU23644.1]
  LJD24_04180 [UDU20171.1]
  LJD24_25935 [UDU23361.1]
PL1
  LJD24_28395 [UDU23814.1]
  LJD24_17510 [UDU21361.1]
CE4
  LJD24_21075 (NodB) [UDU22247.1]
  LJD24_30435 (PuuE) [UDU22809.1]
  LJD24_28615 (PuuE) [UDU22463.1]
CE9
  LJD24_01025 (NagA) [UDU19573.1]
CE11
  LJD24_11110 (LpxC) [UDU18260.1]
CBM48+GH13
  LJD24_30850 (GlgX) [UDU22879.1]
  LJD24_14840 (GlgB) [UDU18968.1]
  LJD24_30855 (TreZ) [UDU22880.1]
  LJD24_14860 (GlgX) [UDU18972.1]
CBM50
  LJD24_00235 (LysM) [UDU19423.1]
  LJD24_14635 [UDU18931.1]
  LJD24_05605 [UDU20445.1]
CBM50+CBM50
  LJD24_07725 [UDU20844.1]